Glyoxylate and dicarboxylate metabolism in Streptomyces silaceus ACCC40021
Subsystem of EMBL GEMs Streptomyces silaceus ACCC40021, a genome-scale metabolic model of Streptomyces silaceus ACCC40021. It holds 3 reactions and 6 genes.
The model file names no subsystems; reactions are grouped by the subsystem or pathway that their identifiers have in BiGG, VMH, KEGG or MetaCyc, so a group may be only a fragment of its pathway.

reaction | equation | compartment | EC | gene rule | PMID
GLYCTO1: Glycolate oxidase | Glycolate + O2 => Glyoxylate + Hydrogen peroxide | cytosol | 1.1.3.15 | WP_076689260.1 or WP_079250297.1 | -
GLXO1: Glyoxylate oxidase | Glyoxylate + H2O + NAD+ => 2 H+ + NADH + Oxalate | cytosol | - | WP_062782629.1 or WP_076685124.1 or WP_076687398.1 | -
GLYO1: Glycine oxidase | Glycine + H2O + O2 => Glyoxylate + Hydrogen peroxide + Ammonium | cytosol | 1.4.3.19, 1.4.3.3 | WP_076683333.1 | -